phospholipid remodeling (phosphatidate, yeast)

Organism: Zea mays Ki3
Source: MaizeGDB_E2P2_Ki3 E2P2 pathway table (computationally predicted pathway/genome database)

Reaction steps:
1. 1-oleoyl-sn-glycerol 3-phosphate + oleoyl-CoA => bisoleoyl phosphatidate + coenzyme A (EC 2.3.1.51; RXN-15043)
   enzyme: 1-acylglycerol-3-phosphate O-acyltransferase, encoded by Zm00029ab106010, Zm00029ab118470, Zm00029ab156710, Zm00029ab171980, Zm00029ab228510, Zm00029ab305970
   follows step 2
2. bisoleoyl phosphatidate + H2O => 1-oleoyl-sn-glycerol 3-phosphate + oleate + H+ (EC 3.1.1.4; RXN-15068)
   enzyme: phospholipase A2, encoded by Zm00029ab011260, Zm00029ab011760, Zm00029ab019430, Zm00029ab025750, Zm00029ab032720, Zm00029ab038660, Zm00029ab039370, Zm00029ab039390, Zm00029ab039410, Zm00029ab039420, Zm00029ab052520, Zm00029ab052530, Zm00029ab056290, Zm00029ab061330, Zm00029ab099250, Zm00029ab099270, Zm00029ab103990, Zm00029ab113970, Zm00029ab118290, Zm00029ab118360, Zm00029ab123620, Zm00029ab128120, Zm00029ab140660, Zm00029ab151630, Zm00029ab172710, Zm00029ab192740, Zm00029ab197130, Zm00029ab204570, Zm00029ab207000, Zm00029ab223980, Zm00029ab226180, Zm00029ab232710, Zm00029ab303340, Zm00029ab314030, Zm00029ab329110

Genes (41): Zm00029ab106010, Zm00029ab118470, Zm00029ab156710, Zm00029ab171980, Zm00029ab228510, Zm00029ab305970, Zm00029ab011260, Zm00029ab011760, Zm00029ab019430, Zm00029ab025750, Zm00029ab032720, Zm00029ab038660, Zm00029ab039370, Zm00029ab039390, Zm00029ab039410, Zm00029ab039420, Zm00029ab052520, Zm00029ab052530, Zm00029ab056290, Zm00029ab061330, Zm00029ab099250, Zm00029ab099270, Zm00029ab103990, Zm00029ab113970, Zm00029ab118290, Zm00029ab118360, Zm00029ab123620, Zm00029ab128120, Zm00029ab140660, Zm00029ab151630, Zm00029ab172710, Zm00029ab192740, Zm00029ab197130, Zm00029ab204570, Zm00029ab207000, Zm00029ab223980, Zm00029ab226180, Zm00029ab232710, Zm00029ab303340, Zm00029ab314030, Zm00029ab329110

Identifier: PWY-7417
Pathway class: Phospholipid Biosynthesis
Linked pathways: bisoleoyl phosphatidate -> superpathway phosphatidate biosynthesis (yeast) -> diacylglycerol and triacylglycerol biosynthesis
Evidence in the reference record: experimental
References: PMID 22345606, 14321173, 31173, 14413818, 17726007, 16339082, 20332534, 22090344, 19608739, 7871882, 16135509, 16267052, 20016004, 8408076, 1767529

Summary (from the reference record of this pathway):
The homeostasis of glycerophospholipids constitutes an indispensable element for buildup, maintenance and component dynamics of cell membranes in all organisms. The many different phospholipid molecular species found in yeast basically vary in their composition of fatty acids esterified to the sn-1 and sn-2 position of a phosphorylated glycerol and a head group which can either be a choline, ethanolamine, L-serine, myo-inositol or the one phospholipid without a head group, i.e. phosphatidate (for example 1-18:1-2-18:1-phosphatidylethanolamine) [PMID 14321173, 22345606]. After the de novo synthesis of phospholipids in the Kennedy pathway (see diacylglycerol and triacylglycerol biosynthesis, phosphatidylcholine biosynthesis I) glycerophospholipids can be degraded (see triacylglycerol degradation, phospholipids degradation) and remodeled (this pathway; see also phospholipid remodeling (phosphatidylethanolamine) and phospholipid remodeling (phosphatidate, yeast)). The latter has been proposed by William E.M. Lands [PMID 14413818] who describes in the eponymous 'Lands cycle' a de-acylation-re-acylation process of phospholipids typically characterized by saturated acyl chains at the sn-1 and unsaturated acyl chains at the sn-2 position [PMID 7871882].

This remodeling process starts with the de-acylation at the sn-2 position of phospholipids catalyzed by phospholipases (e.g. phospholipase A2) generating the corresponding lyso-phospholipids. The resulting lyso-phospholipids represent the substrates for acyl-CoA dependent lyso-phospholipid acyltransferases or phospholipid transacylases which can re-acylate the sn-2 position. Generally, the Lands cycle constitutes an exchange of fatty acids at the sn-2 position which is an substantial factor in the maintenance of the homeostasis of phospholipids [PMID 17010666]. This de- and re-acylation process translates into many physiological functions, for example increasing membrane fluidity through a higher percentage of unsaturated acyl chains, re-esterification of exogenous lyso-phospholipids [PMID 17726007], buffering excess toxic fatty acids [PMID 22090344, 19608739] and maintenance of the intrinsic membrane curvature necessary to preserve membrane integrity [PMID 16339082, 31173].

Phosphatidate (PA) is a central metabolite for the biosynthesis of major phospholipids such as phosphatidylcholine (PC), phosphatidylethanolamine (PE), phosphatidylserine (PS) and phosphatidylinositol (PI) because they are synthesized through the metabolization of PA via the CDP-diacylglycerol pathway (see CDP-diacylglycerol biosynthesis I) [PMID 20332534]. It is not unexpected therefore that many of the lyso-phospholipid acyltransferases accept lyso-phosphatidate, e.g. 1-oleoyl-sn-glycerol 3-phosphate as substrate and re-esterify it to the corresponding phosphatidate molecular species, e.g. bisoleoyl phosphatidate with varying efficiency. Besides the triacylglycerol lipases TGL4p [PMID 16135509, 16267052, 20332534] and TGL5p [PMID 16135509, 20016004] which also demonstrated oleoyl-CoA:lysophosphatidate acyltransferase (LPAT) activity the major LPATs in Saccharomyces cerevisiae are SLC1p [PMID 8408076, 1767529] and LOA1p [PMID 22090344] which have both a dual location at the endoplasmatic reticulum and lipid droplets in the yeast cell. The reverse reaction, i.e. deacylation of phosphatidate by a phospholipase A2 activity as shown for TGL4p is possible but remains to be shown.
